Organism: Oceanobacillus zhaokaii. Proteins placed by automatic annotation (unreviewed entries).

Sub-pathway: propanoate from L-threonine
Step 1 of 4: threonine ammonia-lyase (EC 4.3.1.19). Genes: ilvA (CUC15_14855, A0A345PMF9)
  L-threonine = 2-oxobutanoate + NH4(+) [RHEA:22108]

Pathway: L-threonine degradation via propanoate pathway (amino-acid degradation) in Oceanobacillus zhaokaii.
